A KEGG organism pathway
Organism: Dehalogenimonas formicexedens (Prokaryotes > Bacteria > Chloroflexota > Dehalogenimonas)
The steps and any description are KEGG's general ones. This genome's genes are matched to them by orthology.

## Genes
  rpoB (Dform_00954): DNA-directed RNA polymerase subunit beta [K03043; EC 2.7.7.6]
  rpoC (Dform_00953): DNA-directed RNA polymerase subunit beta' [K03046; EC 2.7.7.6]
  rpoA (Dform_00220): DNA-directed RNA polymerase subunit alpha [K03040; EC 2.7.7.6]

The pathway described above: RNA polymerase - Dehalogenimonas formicexedens
KEGG pathway dfo03020
Class: Genetic Information Processing > Transcription
